Organism: Methylobacterium variabile. Proteins placed by automatic annotation (unreviewed entries).

Member: glycerol-3-phosphate dehydrogenase [NAD(P)(+)] (EC 1.1.1.94); glycerol-3-phosphate dehydrogenase (NAD(+)) (EC 1.1.1.8). Genes: gpsA (VQ02_32190, A0A0J6RZ42)
  sn-glycerol 3-phosphate + NAD(+) = dihydroxyacetone phosphate + NADH + H(+) [RHEA:11092]
  sn-glycerol 3-phosphate + NADP(+) = dihydroxyacetone phosphate + NADPH + H(+) [RHEA:11096]

Pathway: glycerophospholipid metabolism (membrane lipid metabolism) in Methylobacterium variabile.
